# Inositol phosphate metabolism - Psychrobacter cibarius
KEGG pathway pcia00562
Organism: Psychrobacter cibarius (Prokaryotes > Bacteria > other Gammaproteobacteria > Psychrobacter)
The steps and any description are KEGG's general ones. This genome's genes are matched to them by orthology.
Class: Metabolism > Carbohydrate metabolism

## Reactions
* 1D-myo-Inositol 3-phosphate => myo-Inositol. 1D-myo-Inositol 3-phosphate + H2O <=> myo-Inositol + Orthophosphate (R01187, EC 3.1.3.25). Catalysed by myo-inositol-1(or 4)-monophosphatase: Q6344_01505.
* Inositol 1-phosphate => myo-Inositol. Inositol 1-phosphate + H2O <=> myo-Inositol + Orthophosphate (R01185, EC 3.1.3.25). Catalysed by myo-inositol-1(or 4)-monophosphatase: Q6344_01505.
* 3-Oxopropanoate => Acetyl-CoA. 3-Oxopropanoate + CoA + NAD+ <=> Acetyl-CoA + CO2 + NADH + H+ (R00705, EC 1.2.1.18, 1.2.1.27). Catalysed by malonate-semialdehyde dehydrogenase (acetylating) / methylmalonate-semialdehyde dehydrogenase: Q6344_07940.
* 3-Oxopropanoate => Acetyl-CoA. 3-Oxopropanoate + CoA + NADP+ <=> Acetyl-CoA + CO2 + NADPH + H+ (R00706, EC 1.2.1.18). Catalysed by malonate-semialdehyde dehydrogenase (acetylating) / methylmalonate-semialdehyde dehydrogenase: Q6344_07940.
* Glycerone phosphate => D-Glyceraldehyde 3-phosphate. D-Glyceraldehyde 3-phosphate <=> Glycerone phosphate (R01015, EC 5.3.1.1). Catalysed by triosephosphate isomerase (TIM): tpiA (Q6344_00400).
* myo-Inositol 4-phosphate => myo-Inositol. myo-Inositol 4-phosphate + H2O <=> myo-Inositol + Orthophosphate (R01186, EC 3.1.3.25). Catalysed by myo-inositol-1(or 4)-monophosphatase: Q6344_01505.
